Fatty Acid Degradation in unclassified Bacteroidales (metagenomic species pangenome msp_1978)
Subsystem of Gut microbiome atlas model msp_1978, a genome-scale metabolic model of unclassified Bacteroidales (metagenomic species pangenome msp_1978). It holds 10 reactions.
The model file names no subsystems; reactions are grouped by the subsystem or pathway that their identifiers have in BiGG, VMH, KEGG or MetaCyc, so a group may be only a fragment of its pathway.

- CoA + Acetoacetyl-CoA => 2 Acetyl-CoA in the cytosol. Acetyl-CoA:acetyl-CoA C-acetyltransferase (EC 2.3.1.16, 2.3.1.9), no gene assigned.
- Crotonyl-CoA + FADH2 => FAD + Butyryl-CoA in the cytosol. Butanoyl-CoA:oxygen 2-oxidoreductase (EC 1.3.3.6, 1.3.99.2, 1.3.99.3, 1.3.99.-), no gene assigned.
- FADH2 + (2E)-Hexadecenoyl-CoA => FAD + Palmitoyl-CoA in the cytosol. Palmitoyl-CoA:oxygen 2-oxidoreductase (EC 1.3.3.6, 1.3.99.3, 1.3.99.13, 1.3.99.-), no gene assigned.
- FADH2 + (2E)-Octenoyl-CoA => FAD + Octanoyl-CoA in the cytosol. Octanoyl-CoA:oxygen 2-oxidoreductase (EC 1.3.3.6, 1.3.99.3, 1.3.99.13, 1.3.99.-), no gene assigned.
- FADH2 + (2E)-Dodecenoyl-CoA => FAD + Lauroyl-CoA in the cytosol. Lauroyl-CoA:(acceptor) 2,3-oxidoreductase (EC 1.3.3.6, 1.3.99.3, 1.3.99.13, 1.3.99.-), no gene assigned.
- FADH2 + (2E)-Tetradecenoyl-CoA => FAD + Myristoyl-CoA in the cytosol. Tetradecanoyl-CoA:(acceptor) 2,3-oxidoreductase (EC 1.3.3.6, 1.3.99.3, 1.3.99.13, 1.3.99.-), no gene assigned.
- FADH2 + (2E)-Hexenoyl-CoA => FAD + Hexanoyl-CoA in the cytosol. Hexanoyl-CoA:(acceptor) 2,3-oxidoreductase (EC 1.3.3.6, 1.3.99.2, 1.3.99.3, 1.3.99.13, 1.3.99.-), no gene assigned.
- FADH2 + (2E)-Decenoyl-CoA => FAD + Decanoyl-CoA in the cytosol. Decanoyl-CoA:(acceptor) 2,3-oxidoreductase (EC 1.3.3.6, 1.3.99.3, 1.3.99.13, 1.3.99.-), no gene assigned.
- NADH + H+ + RCHO => NAD + 1-Alcohol in the cytosol. primary_alcohol:NAD+ oxidoreductase (EC 1.1.1.1, 1.1.1.71), no gene assigned.
- NAD + Reduced rubredoxin <=> NADH + H+ + Oxidized rubredoxin in the cytosol. Rubredoxin:NAD+ oxidoreductase (EC 1.18.1.1, 1.18.1.4), no gene assigned.